L-serine biosynthesis in Aliidiomarina iranensis

Class: Amino-acid biosynthesis. Proteins placed by automatic annotation (unreviewed entries).

Sub-pathway: L-serine from 3-phospho-D-glycerate
Step 1 of 3: phosphoglycerate dehydrogenase (EC 1.1.1.95); 2-oxoglutarate reductase (EC 1.1.1.399). Genes: CWE08_08320 (A0A432VVB5)
  (2R)-3-phosphoglycerate + NAD(+) = 3-phosphooxypyruvate + NADH + H(+) [RHEA:12641]
  (R)-2-hydroxyglutarate + NAD(+) = 2-oxoglutarate + NADH + H(+) [RHEA:49612]
Step 2 of 3: phosphoserine transaminase (EC 2.6.1.52). Genes: serC (CWE08_03835, A0A432VZZ2)
  O-phospho-L-serine + 2-oxoglutarate = 3-phosphooxypyruvate + L-glutamate [RHEA:14329]
  4-(phosphooxy)-L-threonine + 2-oxoglutarate = (R)-3-hydroxy-2-oxo-4-phosphooxybutanoate + L-glutamate [RHEA:16573]
Step 3 of 3: phosphoserine phosphatase (EC 3.1.3.3). Genes: serB (CWE08_09180, A0A432VT74)
  O-phospho-D-serine + H2O = D-serine + phosphate [RHEA:24873]
  O-phospho-L-serine + H2O = L-serine + phosphate [RHEA:21208]
